Organism: Triticum dicoccoides
Source: MapMan bin assignment (PLAZA 5.0) (part 1 of 2)

TKL kinase superfamily (1426):
LOC119355730, LOC119308556, LOC119268246, LOC119272633, LOC119266769, TRIDC7AG050260, TRIDC6AG057360, LOC119361783, TRIDC3BG086300, LOC119352860, LOC119340059, TRIDC5AG003870, TRIDC6BG060580, TRIDC5BG001150, LOC119333507, LOC119319394, TRIDC2BG081770, TRIDC2AG015970, LOC119277225, TRIDC1BG051170, TRIDC6BG041760, LOC119336334, TRIDC4AG009410, TRIDC2AG071740, TRIDC3AG009720,
LOC119285546, TRIDC2BG030300, LOC119304005, TRIDC7AG071030, TRIDC2BG088960, LOC119359042, LOC119306993, TRIDC2AG060400, LOC119363824, TRIDC1AG022780, TRIDC2AG028800-38292, TRIDC2BG080270, TRIDC3AG023790, TRIDC1BG013170, TRIDC5BG081500, LOC119330806, LOC119267002, LOC119303045, LOC119333157, LOC119288762, TRIDC4AG055270, LOC119286586, LOC119358822, TRIDC2BG031730, TRIDC4AG052730,
LOC119317191, TRIDC3AG059630, LOC119282486, LOC119267166, TRIDC7BG042750, LOC119338278, TRIDC6BG046770, LOC119268629, LOC119329857, TRIDC6BG033020, TRIDC3BG046550, TRIDC5BG072730, LOC119268670, LOC119338455, TRIDC7AG010600, TRIDC6AG045480, LOC119286675, TRIDC2BG003600, TRIDC6AG039070, TRIDC2BG002840, LOC119277086, TRIDC5BG068500, LOC119270203, LOC119317066, TRIDC4BG041760,
LOC119302190, LOC119329458, TRIDC5AG033840, LOC119276787, LOC119353164, TRIDC5AG059160, LOC119368057, TRIDC2BG040960, TRIDC6AG058460, TRIDC5AG061980, TRIDC5AG078570, LOC119336615, TRIDC2BG074090, TRIDC5BG083500, LOC119355223, TRIDC5AG026530, LOC119352479, LOC119362090, TRIDC2AG001400, LOC119295231, TRIDC5BG051500, TRIDC5AG018680, LOC119287666, TRIDC3AG004050, TRIDC2AG003810,
LOC119319295, TRIDC7BG072230, LOC119354092, TRIDC7AG058010, TRIDC2BG001310, LOC119340929, TRIDC2BG032380, TRIDC5BG001960, TRIDC2BG042150, LOC119268888, TRIDC2BG002590, TRIDC3AG057900, LOC119268835, TRIDC7BG007210, TRIDC4BG021630, LOC119269419, TRIDC2BG056190, TRIDC3AG038820, TRIDC4AG032760, LOC119363225, TRIDC4BG007320, TRIDC2AG028820, LOC119284038, TRIDC6BG065550, LOC119313617,
LOC119297468, LOC119314302, LOC119311106, LOC119362864, LOC119286377, LOC119284220, LOC119286197, TRIDC1BG052480, LOC119310756, LOC119275746, TRIDC7AG031050, LOC119338162, TRIDC6BG013820, TRIDC5BG074480, TRIDC4AG048910, TRIDC2BG064440, TRIDC3AG020460, LOC119327892, TRIDC5BG072290, TRIDC2AG033170, TRIDC6AG053040, TRIDC5AG066730, LOC119295612, LOC119326266, TRIDC3BG013410,
TRIDC4AG070930, LOC119323114, LOC119367382, TRIDC3AG033590, LOC119277859, TRIDC2AG048640, TRIDC6BG007600, LOC119326414, TRIDC2AG079430, TRIDC4BG005010, LOC119283967, LOC119330340, LOC119348850, TRIDC1BG074470, LOC119352177, TRIDC6BG069090, TRIDC6AG017800, LOC119322571, LOC119321691, LOC119354262, TRIDC3AG017820, TRIDC1BG072790, TRIDC7AG017680, TRIDC1BG033900, TRIDC5AG005500,
TRIDC7BG051410, TRIDC4BG001240, LOC119299200, TRIDC1AG040730, TRIDC7AG066350, TRIDC1BG048790, TRIDC6BG004980, LOC119316341, TRIDC1AG030750, LOC119288067, LOC119364693, LOC119331130, TRIDC7AG059350, TRIDC6AG037070, LOC119354266, TRIDC5BG010540, TRIDC2AG043920, TRIDC7BG007000, TRIDC7AG026620, TRIDC4AG018910, TRIDC3BG016160, LOC119330191, LOC119365332, LOC119331360, TRIDC1AG000060,
TRIDC7BG017170, TRIDC5BG068930, TRIDC2BG063840, LOC119268156, LOC119295400, LOC119331446, TRIDC5AG039680, TRIDC1BG060010, TRIDC2AG010350, LOC119287775, LOC119272434, TRIDC5BG068490, TRIDC2AG076730, TRIDC7AG052300, TRIDC6BG073130, TRIDC6BG003270, LOC119341063, LOC119367413, TRIDC6BG009560, TRIDC6AG059870, TRIDC2AG015740, LOC119276217, TRIDC2BG031700, LOC119320374, LOC119310633,
LOC119349187, TRIDC4AG010250, LOC119342039, TRIDC3BG086070, TRIDC7AG010480, LOC119333105, TRIDC3AG012890, TRIDC6BG072330, LOC119278283, LOC119300189, LOC119321058, TRIDC7BG006610, TRIDC4AG059360, LOC119291675, TRIDC2AG078960, TRIDC4AG035800, TRIDC1BG008020, TRIDC3BG017430, LOC119322212, LOC119287359, TRIDC5AG051290, TRIDC5AG066630, TRIDC2AG068590, LOC119277254, TRIDC5BG077700,
TRIDC3BG048810, TRIDC5AG031030, LOC119288975, TRIDC1AG000510, TRIDC3AG075490, LOC119297872, LOC119357195, LOC119295954, TRIDC5AG064420, LOC119329229, TRIDC7AG071080, TRIDC2BG081600, TRIDC7BG043510, TRIDC5BG069200, LOC119270303, LOC119335255, LOC119358249, TRIDC5BG001100, TRIDC2BG091130, LOC119352279, TRIDC2BG061430, LOC119337267, LOC119298014, TRIDC5BG055450, TRIDC1AG021050,
TRIDC4AG072440, TRIDC3BG011280, LOC119287505, TRIDC5BG057400, TRIDC4BG041120, LOC119329215, TRIDC4AG032740, LOC119280842, LOC119366628, LOC119297466, TRIDC6AG016590, LOC119367609, LOC119353682, TRIDC6AG002560, LOC119356176, TRIDC6AG060680, TRIDC2BG011970, LOC119335959, TRIDC5AG008030, TRIDC5AG033870, TRIDC5BG063720, TRIDC3AG011020, TRIDC2BG073920, LOC119361721, TRIDC7AG003040,
LOC119269404, LOC119286247, TRIDC1AG000520, LOC119315750, LOC119360673, TRIDC2BG082070, LOC119284273, LOC119349683, TRIDC5AG057170, TRIDC2BG009420, LOC119339381, TRIDC2BG076950, LOC119336335, LOC119277198, LOC119308624, TRIDC3BG006010, LOC119364545, TRIDC4BG063900, TRIDC2BG020380, LOC119364119, TRIDC5AG067440, TRIDC4BG041980, LOC119334045, LOC119328653, LOC119284598,
LOC119301103, TRIDC2BG069450, LOC119287452, TRIDC2BG074110, LOC119361700, LOC119295566, TRIDC3BG002610, LOC119364016, TRIDC5AG076800, TRIDC1AG007890, TRIDC4BG036320, TRIDC3AG032260, LOC119312805, LOC119319495, TRIDC4BG054700, TRIDC2BG002660, TRIDC3AG036670, LOC119366044, TRIDC5BG035380, LOC119363223, TRIDC3BG064000, TRIDC4BG021560, TRIDC6AG056130, TRIDC2AG052770, LOC119355739,
LOC119328732, TRIDC7BG053340, LOC119268578, LOC119352591, LOC119357659, TRIDC6AG054140, TRIDC4AG046800, LOC119301564, TRIDC2AG023730, LOC119350969, LOC119331498, TRIDC5AG062460, LOC119368401, TRIDC2AG082160, TRIDC7AG027320, LOC119342388, LOC119267087, LOC119312803, TRIDC3AG034530, TRIDC6AG050370, TRIDC4BG023360, TRIDC2AG074970, LOC119354474, LOC119354240, TRIDC6BG003070,
TRIDC4BG041240, LOC119299901, TRIDC2AG002350, LOC119355357, LOC119291163, LOC119270483, LOC119319422, LOC119352438, TRIDC5AG070280, LOC119353098, TRIDC6AG016600, TRIDC3AG007190, LOC119274938, LOC119339441, TRIDC2AG072080, LOC119300869, TRIDC2AG076740, LOC119303707, LOC119353087, TRIDC3AG062890, TRIDC2AG003500, TRIDC4BG031060, TRIDC6BG043840, TRIDC3AG040340, TRIDC2BG008670,
TRIDC2AG076270, TRIDC7AG076440, LOC119305019, TRIDC2BG025620, TRIDC3BG085350, LOC119295380, LOC119306975, LOC119269227, TRIDC7AG009670, TRIDC5BG029160, LOC119325578, TRIDC5AG033150, LOC119288408, LOC119321460, LOC119278433, TRIDC4BG033040, LOC119323601, TRIDC5BG001070, LOC119323268, TRIDC1AG047410, TRIDC6AG052150, LOC119303887, LOC119307070, LOC119288411, LOC119280598,
LOC119270706, TRIDC6BG068800, LOC119324327, LOC119266951, TRIDC7BG020570, LOC119283541, LOC119356269, LOC119270291, LOC119354239, LOC119314701, LOC119325467, LOC119279168, TRIDC7AG010190, TRIDC3BG000040, LOC119304288, LOC119315315, LOC119354258, LOC119351882, TRIDC2BG051300, TRIDC3AG032510, TRIDC4AG059090, LOC119352742, TRIDC6AG049940, LOC119320799, TRIDC4BG011550,
TRIDC5BG053430, LOC119288678, TRIDC2AG023760, LOC119287265, TRIDC2BG032450, TRIDC1AG000580, TRIDC7BG064400, LOC119275021, TRIDC7BG046810, LOC119292604, TRIDC2BG020370, TRIDC7AG029830, LOC119312530, LOC119301852, TRIDC2BG002550, TRIDC7AG051310, LOC119362632, TRIDC5BG043390, TRIDC2BG077470, TRIDC2BG009730, TRIDC5AG035640, LOC119291478, TRIDC1BG001060, TRIDC7BG067450, TRIDC2BG076570,
LOC119277869, TRIDC7BG059210, TRIDC6BG072610, LOC119337287, LOC119291104, TRIDC2AG043600, TRIDC2BG050280, LOC119356780, TRIDC5BG037490, LOC119267078, TRIDC6BG029530, TRIDC2BG060340, LOC119323903, TRIDC7BG023610, TRIDC5BG040060, LOC119331032, TRIDC3BG055200, TRIDC2BG080170, TRIDC1BG015720, LOC119366521, TRIDC4AG067310, LOC119311640, LOC119362528, LOC119274537, LOC119277228,
LOC119301563, TRIDC7AG050910, TRIDC4BG037730, LOC119276472, LOC119336840, LOC119293780, LOC119319210, TRIDC4AG009650, TRIDC1BG025550, LOC119337700, TRIDC5BG057360, TRIDC3BG041310, TRIDC5BG051730, TRIDC5AG063750, TRIDC1BG010000, TRIDC1AG009210, TRIDC2BG018700, LOC119266670, TRIDC7BG042650, TRIDC7AG068130, LOC119365407, TRIDC3BG024980, TRIDC5BG042170, TRIDC7BG051830, LOC119332125,
TRIDC4AG059100, LOC119365690, TRIDC3BG006990, TRIDC6AG002880, TRIDC3BG056150, TRIDC5AG012930, LOC119290976, TRIDC7BG046960, LOC119324428, LOC119320102, LOC119295752, TRIDC4BG008650, TRIDC2AG068610, LOC119278267, TRIDC7AG075130, TRIDC5BG034800, TRIDC7AG078370, TRIDC5BG068360, LOC119316333, TRIDC3BG081960, TRIDC3AG019810, TRIDC6AG039880, LOC119341484, TRIDC2AG063630, LOC119306989,
LOC119361749, TRIDC1BG005020, LOC119326623, TRIDC7AG059000, LOC119314833, TRIDC2AG001450, LOC119332742, TRIDC4BG030840, TRIDC7AG025710, TRIDC1AG001780, TRIDC2BG032460, LOC119288135, LOC119354470, TRIDC3BG025780, LOC119329585, LOC119358519, LOC119319593, TRIDC5BG021860, LOC119325925, LOC119337285, LOC119309232, TRIDC1AG065190, TRIDC5BG013110, LOC119337552, TRIDC2AG033550,
TRIDC4AG046260, LOC119361302, TRIDC7BG042510, LOC119363827, LOC119337365, LOC119305583, LOC119285273, LOC119274894, TRIDC5AG069430, LOC119267787, LOC119302703, LOC119335197, TRIDC3AG018820, LOC119354560, LOC119302280, TRIDC2AG047780, LOC119285622, LOC119307047, LOC119291750, TRIDC2BG037690, TRIDC5AG064200, TRIDC2BG010580, LOC119272814, TRIDC4AG040530, LOC119327532,
TRIDC4AG003680, TRIDC6BG032750, TRIDC4AG002010, LOC119368726, TRIDC2BG055480, TRIDC2BG065450, TRIDC2BG018720, LOC119327633, TRIDC5BG055590, TRIDC2AG027500, LOC119339981, LOC119311859, LOC119295524, LOC119328930, TRIDC4BG031420, TRIDC5AG028880, LOC119286165, TRIDC2AG030670, TRIDC4AG061740, LOC119331989, LOC119287401, TRIDC6BG000320, TRIDC4AG046820, TRIDC2BG089010, TRIDC4BG061810,
TRIDC7AG051070, LOC119328581, TRIDC4BG017090, LOC119342041, LOC119361359, LOC119291470, LOC119269861, LOC119318161, TRIDC1BG010470, TRIDC7BG035470, LOC119277293, TRIDC2AG023720, LOC119356349, TRIDC2BG084160, TRIDC5BG026650, TRIDC7AG051110, LOC119355819, TRIDC1BG072870, LOC119348700, TRIDC3AG023250, TRIDC6AG037700, TRIDC3BG023170, TRIDC2BG018730, TRIDC2AG068490, TRIDC5BG047840,
TRIDC1AG062560, LOC119356162, LOC119366314, TRIDC6BG058940, TRIDC4AG035650, LOC119268867, TRIDC3BG040960, TRIDC3BG016650, TRIDC1AG037470, LOC119314644, LOC119340956, TRIDC5BG005810, LOC119295388, TRIDC4AG000750, TRIDC1AG001710, LOC119331813, LOC119323706, LOC119354701, LOC119312582, LOC119300085, LOC119338462, LOC119330639, TRIDC2BG057340, LOC119338510, TRIDC7AG067990,
TRIDC2BG056530, LOC119329658, LOC119349224, LOC119348881, TRIDC4AG063370, TRIDC4AG034300, LOC119291831, TRIDC7BG036920, TRIDC1BG067960, TRIDC1BG001510, LOC119339861, TRIDC2AG028650, LOC119359040, LOC119339182, TRIDC1AG050290, TRIDC3BG055530, LOC119286041, LOC119312298, LOC119286873, LOC119332377, TRIDC5AG030040, TRIDC6BG023580, TRIDC2BG010620, LOC119312738, LOC119292210,
TRIDC7AG073370, LOC119297937, LOC119355540, TRIDC5BG032340, TRIDC5BG042620, LOC119331239, TRIDC1AG027940, TRIDC6BG048670, TRIDC6BG069930, TRIDC2AG053770, TRIDC1BG027680, TRIDC5BG031820, LOC119336024, TRIDC1AG027030, LOC119348617, LOC119311614, TRIDC7BG017600, TRIDC5AG053370, TRIDC4AG052690, TRIDC2BG001300, TRIDC2AG028910, TRIDC4BG025710, LOC119366016, TRIDC2BG034330, TRIDC2BG088970,
LOC119353386, TRIDC7AG023710, LOC119325857, TRIDC3AG008540, TRIDC2BG038170, TRIDC3BG014790, LOC119338647, LOC119312736, LOC119274657, LOC119352932, TRIDC2BG005620, TRIDC5BG007850, TRIDC1BG070910, TRIDC6AG053030, LOC119276505, LOC119323386, TRIDC2BG055420, TRIDC2BG024790, TRIDC2AG004180, LOC119358732, LOC119358708, LOC119306154, TRIDC6BG000290, TRIDC6BG010850, TRIDC1AG003280,
LOC119302001, TRIDC4BG050400, TRIDC3AG044940, TRIDC2AG080130, TRIDC6AG043220, LOC119291889, TRIDC1BG000450, TRIDC7AG001150, TRIDC4AG043740, LOC119303343, TRIDC3AG023800, TRIDC1AG057680, TRIDC3BG046270, TRIDC6AG017810, LOC119362387, LOC119286349, TRIDC1BG011320, LOC119331572, TRIDC5AG047920, TRIDC7AG026840, LOC119270698, LOC119365523, TRIDC7BG017380, LOC119276821, LOC119312538,
LOC119295611, TRIDC2AG056060, LOC119318113, TRIDC5BG013970, TRIDC5BG077590, TRIDC5BG068770, LOC119361434, LOC119278958, TRIDC6BG007380, TRIDC6AG016570, LOC119321940, TRIDC5BG002810, LOC119307757, LOC119284170, TRIDC5BG064550, LOC119365446, TRIDC5AG033540, LOC119284679, TRIDC2BG090880, TRIDC5BG074470, LOC119328522, TRIDC6BG065510, LOC119363423, LOC119363911, TRIDC7BG000310,
TRIDC4AG058080, TRIDC6AG004380, TRIDC5BG027720, LOC119317736, TRIDC2BG014240, TRIDC5BG031680, LOC119332712, TRIDC2BG076600, TRIDC6BG022230, LOC119363426, LOC119364882, TRIDC4AG072350, TRIDC2BG077400, TRIDC2BG073930, TRIDC6AG046420, LOC119339140, TRIDC5AG033120, LOC119321418, TRIDC4AG009510, LOC119353960, LOC119352173, TRIDC4BG053300, TRIDC2AG041380, LOC119344692, LOC119285840,
TRIDC1AG006380, TRIDC5AG049670, TRIDC3BG007260, TRIDC1AG014890, LOC119365677, LOC119295179, LOC119323724, LOC119287207, LOC119277401, TRIDC1BG070170, TRIDC3AG041280, TRIDC6BG007330, LOC119328268, TRIDC4AG003650, TRIDC6BG033010, TRIDC7AG051400, LOC119303302, LOC119293936, LOC119303931, LOC119274815, LOC119357247, TRIDC6AG035060, LOC119266870, TRIDC3BG086430, TRIDC2BG067570,
LOC119288330, TRIDC2BG002630, TRIDC1AG034610, LOC119275672, TRIDC2AG071110, LOC119362098, TRIDC2BG058950, TRIDC5BG035410, TRIDC2BG046570, TRIDC3AG042790, LOC119356772, TRIDC7BG004170, LOC119329231, TRIDC5AG005490, TRIDC6BG068830, TRIDC3AG073970, TRIDC3BG002490, LOC119288251, TRIDC1AG034220, LOC119363182, TRIDC1BG063110, TRIDC5BG080990, LOC119311357, LOC119276717, TRIDC3AG075040,
LOC119315566, TRIDC2BG063550, TRIDC6BG043300, TRIDC1AG042980, LOC119329279, LOC119324402, LOC119292127, LOC119274238, TRIDC2BG038470, LOC119349055, TRIDC5BG069430, LOC119303855, LOC119324395, TRIDC7AG005720, TRIDC6BG030200, TRIDC3BG073590, TRIDC2AG074080, TRIDC7AG051240, LOC119266642, LOC119310455, TRIDC2AG081780, TRIDC4BG008160, TRIDC4AG047400, TRIDC4AG024740, LOC119289906,
LOC119325468, LOC119287779, LOC119336591, LOC119338174, TRIDC3AG003160, TRIDC3BG019800, TRIDC6BG045890, TRIDC5AG008110, TRIDC1BG011420, TRIDC3AG074010, TRIDC2AG074580, TRIDC3AG049290, TRIDC2BG007840, TRIDC6AG026870, LOC119274955, TRIDC3AG012010, TRIDC7AG051420, LOC119340220, TRIDC6AG056070, LOC119296417, TRIDC3BG064240, TRIDC7BG052270, LOC119337255, TRIDC4AG041070, TRIDC6AG016690,
TRIDC6AG059230, LOC119356441, LOC119318914, TRIDC3BG013760, LOC119311899, TRIDC5BG060810, TRIDC4AG070310, LOC119307739, TRIDC6AG061330, LOC119329028, TRIDC2AG005010, TRIDC5BG048060, LOC119266767, TRIDC7BG070340, TRIDC1AG006370, TRIDC4AG047370, LOC119368013, LOC119318872, LOC119314404, LOC119328971, TRIDC6BG034390, LOC119364350, LOC119336509, LOC119314266, TRIDC6BG060900,
TRIDC2AG027870, TRIDC4AG052760, TRIDC3AG046490, LOC119287508, TRIDC7BG018040, LOC119361254, LOC119303587, TRIDC3AG036900, LOC119291568, LOC119306261, TRIDC2BG046640, TRIDC2BG046230, LOC119275340, TRIDC4BG052930, LOC119355763, TRIDC3BG036740, TRIDC5AG032020, LOC119337334, TRIDC2BG088990, TRIDC7AG045120, TRIDC5AG021270, TRIDC7BG020670, LOC119361738, TRIDC6BG065600, TRIDC7AG077940,
LOC119280311, LOC119275019, TRIDC2BG055670, TRIDC7BG046770, TRIDC2AG052150, LOC119353722, LOC119270134, TRIDC1BG048440, TRIDC7AG032040, LOC119286108, TRIDC2AG043410, TRIDC7AG027070, LOC119290830, TRIDC6AG013770, TRIDC2AG007500, TRIDC2BG001210, TRIDC3BG004630, LOC119296243, TRIDC7BG023570, TRIDC6AG060220, TRIDC1BG048450, TRIDC3AG073920, LOC119355420, LOC119276792, TRIDC5BG063170,
TRIDC5AG002150, TRIDC2BG019510, TRIDC6AG024210, TRIDC6BG004490, TRIDC6AG003380, LOC119308519, TRIDC4BG000510, TRIDC6BG007100, TRIDC7AG029920, TRIDC4BG014280, LOC119362855, LOC119365807, TRIDC4AG068910, TRIDC3AG011410, LOC119276084, LOC119301001, TRIDC7AG014870, LOC119324358, TRIDC6AG056220, LOC119332405, TRIDC2BG012810, TRIDC7AG065550, LOC119272745, LOC119323904, TRIDC2BG002770,
LOC119306838, TRIDC4AG058090, LOC119293569, TRIDC3BG038930, TRIDC4AG018690, TRIDC4AG072370, TRIDC4AG018240, LOC119340738, LOC119323673, LOC119331992, LOC119289991, LOC119276566, LOC119276502, LOC119341503, TRIDC2AG016200, TRIDC2BG087240, LOC119267734, TRIDC5BG045100, LOC119331287, TRIDC6AG019990, TRIDC3BG082680, TRIDC6BG004910, LOC119301038, TRIDC5BG053090, TRIDC7AG000010,
LOC119267896, LOC119267466, LOC119334183, TRIDC7BG064040, LOC119338450, LOC119308843, LOC119312134, TRIDC7AG019970, LOC119356487, LOC119290668, TRIDC4AG062720, LOC119316638, LOC119284996, TRIDC1AG055120, TRIDC3BG003910, TRIDC5BG055610, LOC119329798, TRIDC5AG056200, TRIDC6BG044620, LOC119320187, TRIDC6AG035070, LOC119356905, LOC119295226, LOC119358253, TRIDC5AG011910,
TRIDC7BG053690, TRIDC3AG001370, LOC119324020, LOC119315309, LOC119326699, LOC119287444, LOC119279346, TRIDC5BG010470, LOC119365535, TRIDC5AG001050, TRIDC6BG026000, TRIDC5BG057190, TRIDC2BG004070, TRIDC2BG085360, LOC119327691, LOC119321836, LOC119340406, TRIDC2BG029400, LOC119362182, TRIDC2AG073580, LOC119284703, TRIDC5BG063350, LOC119269850, TRIDC6AG048310, TRIDC2BG032550,
TRIDC2AG019540, LOC119359726, LOC119363517, TRIDC2AG043390, LOC119366363, TRIDC4AG052700, TRIDC6AG016320, TRIDC2BG082180, TRIDC2AG061620, LOC119295625, TRIDC5BG061830, LOC119303980, TRIDC6BG000490, TRIDC3BG001050, LOC119356517, TRIDC7AG003750, TRIDC1BG019950, TRIDC1BG001430, TRIDC6AG032210, LOC119274755, LOC119341123, LOC119285437, LOC119295351, LOC119356494, LOC119337354,
TRIDC3BG037120, TRIDC1AG000670, TRIDC2AG002460, LOC119322582, LOC119302678, LOC119300366, TRIDC5AG000800, LOC119353216, TRIDC5AG051280, LOC119266781, TRIDC7AG010510, LOC119341220, TRIDC2AG007760, LOC119354077, LOC119331873, LOC119366050, TRIDC3BG046350, TRIDC6BG044860, LOC119308443, LOC119274753, TRIDC5BG060260, LOC119318670, TRIDC1BG021920, TRIDC2BG088040, TRIDC4BG058880,
TRIDC2AG021150, LOC119353875, TRIDC4AG066170, LOC119336939, LOC119341488, LOC119362627, LOC119278949, TRIDC2BG027480, TRIDC7AG001140, LOC119362902, TRIDC2AG071590, TRIDC7AG001190, TRIDC7AG016870, LOC119295152, LOC119312757, TRIDC2BG002730, TRIDC3AG041100, LOC119322794, LOC119318577, TRIDC7AG031430, LOC119316214, TRIDC7AG027080, TRIDC2AG010550, TRIDC1AG009150, LOC119341788,
LOC119330844, LOC119269257, LOC119312879, LOC119353265, LOC119341591, TRIDC5AG056730, TRIDC3AG040580, TRIDC3BG009920, TRIDC2AG080780, LOC119362092, LOC119274406, LOC119291871, LOC119284971, TRIDC4BG002110, LOC119315314, TRIDC6BG029110, LOC119279585, LOC119340195, LOC119286135, TRIDC2BG000950, LOC119310323, LOC119327975, TRIDC7BG022370, LOC119292029, LOC119354270,
TRIDC3AG074710, LOC119362523, LOC119287782, TRIDC3AG007490, TRIDC7BG044310, LOC119307495, TRIDC1BG002460, TRIDC5BG043540, LOC119304124, LOC119277227, LOC119349023, LOC119277710, TRIDC5AG049270, TRIDC6AG002540, TRIDC2BG032560, TRIDC5AG053100, TRIDC5BG069010, LOC119269334, LOC119283426, LOC119303823, LOC119365713, TRIDC3BG030860, TRIDC4AG022820, TRIDC2BG056070, TRIDC4AG037940,
LOC119319169, TRIDC4AG072500, TRIDC6BG022200, TRIDC1BG050380, LOC119301303, LOC119323044, LOC119327385, TRIDC4AG003660, LOC119285798, TRIDC1AG002510, TRIDC1AG063570, LOC119277418, LOC119280168, TRIDC3AG031390, TRIDC1BG036260, TRIDC1BG002500, LOC119312882, LOC119284547, LOC119287433, LOC119329849, LOC119340983, LOC119277667, TRIDC1BG057100, TRIDC4BG028080, TRIDC5AG067100,
LOC119336464, LOC119363052, TRIDC6AG056080, LOC119291808, TRIDC6AG027120, TRIDC7AG015260, TRIDC5AG073950, TRIDC3BG038140, TRIDC7BG069640, LOC119359275, LOC119314455, TRIDC2BG081310, TRIDC5AG066420, TRIDC5AG041340, LOC119294828, TRIDC7AG072630, TRIDC2AG008010, LOC119314559, TRIDC5AG032910, LOC119329435, LOC119335645, LOC119277267, TRIDC2AG003380, LOC119336649, TRIDC3AG036880,
TRIDC5BG005800, LOC119319348, LOC119361630, LOC119318554, TRIDC2AG023240, TRIDC1AG061210, TRIDC5AG049770, LOC119321816, TRIDC7AG058710, LOC119308097, LOC119305201, LOC119366486, TRIDC1BG071300, LOC119311724, LOC119313039, TRIDC6AG037230, LOC119361768, TRIDC3AG005510, TRIDC2BG032390, LOC119314600, TRIDC3BG021360, TRIDC2BG032520, LOC119324477, TRIDC1BG050920, LOC119275655,
TRIDC1BG010060, TRIDC5BG035020, TRIDC2BG088980, LOC119341093, LOC119305580, TRIDC7BG060200, TRIDC6BG067490, LOC119275046, LOC119269206, TRIDC4AG000050, TRIDC5BG035740, LOC119285228, LOC119319322, LOC119314599, LOC119331045, LOC119266956, LOC119278242, TRIDC3BG045720, TRIDC4AG052940, TRIDC2BG069540, LOC119334533, LOC119328107, LOC119334238, TRIDC2AG010020, LOC119316969,
LOC119281562, LOC119327873, TRIDC2BG055820, TRIDC6BG069490, TRIDC2AG068400, TRIDC3AG016500, TRIDC6BG073190, LOC119283856, LOC119285529, TRIDC6AG034550, TRIDC2BG002720, LOC119285414, TRIDC5BG054810, LOC119366395, LOC119286892, TRIDC6BG003500, TRIDC4BG040330, TRIDC6AG021680, TRIDC4AG014010, TRIDC6AG037910, LOC119330268, TRIDC2BG081610, LOC119269094, LOC119278119, LOC119308765,
LOC119301329, TRIDC4AG039380, TRIDC7AG059330, TRIDC5BG020180, LOC119366468, TRIDC2BG059260, TRIDC4AG058050, TRIDC2BG069690, LOC119300924, TRIDC2BG006320, TRIDC5AG013160, TRIDC5BG009700, LOC119294805, LOC119268745, TRIDC2AG028890, TRIDC6AG021860, LOC119278849, TRIDC2AG077390, TRIDC7AG007100, LOC119341986, LOC119335595, LOC119275363, LOC119275910, TRIDC3BG016680, LOC119276144

MapMan bin: Protein modification > phosphorylation
Identifier: 18.4
Parent bin: Protein modification
Child terms with annotated genes: Protein modification > phosphorylation > TKL protein kinase superfamily (1426); Protein modification > phosphorylation > protein kinase (CDC7) (2); Protein modification > phosphorylation > protein kinase (Haspin) (2); Protein modification > phosphorylation > bifunctional protein kinase and mRNA endoribonuclease (IRE) (2); Protein modification > phosphorylation > protein kinase (NAK) (8); Protein modification > phosphorylation > protein kinase (NEK) (12); Protein modification > phosphorylation > protein kinase (SCY1) (2); Protein modification > phosphorylation > protein kinase (TTK) (2); Protein modification > phosphorylation > protein kinase (ULK) (10); Protein modification > phosphorylation > protein kinase (VPS15) (2); Protein modification > phosphorylation > protein kinase (WEE) (2); Protein modification > phosphorylation > STE protein kinase superfamily (86); Protein modification > phosphorylation > protein kinase (TLK) (2); Protein modification > phosphorylation > atypical protein kinase (RIO) (10); Protein modification > phosphorylation > atypical protein kinase (ABC1) (28); Protein modification > phosphorylation > bifunctional cGMP-dependent protein kinase and phosphatase (PKG) (1); Protein modification > phosphorylation > protein tyrosine phosphatase (PTP) superfamily (14); Protein modification > phosphorylation > protein serine/threonine phosphatase superfamily (189); Protein modification > phosphorylation > protein aspartate phosphatase superfamily (33); Protein modification > phosphorylation > protein dual-specifity phosphatase families (11); Protein modification > phosphorylation > CMGC protein kinase superfamily (141); Protein modification > phosphorylation > CK protein kinase superfamily (29); Protein modification > phosphorylation > CAMK protein kinase superfamily (161); Protein modification > phosphorylation > AGC protein kinase superfamily (54); Protein modification > phosphorylation > protein kinase (Aurora) (6); Protein modification > phosphorylation > protein kinase (BUB) (2); Protein modification > phosphorylation > protein kinase (BUD32) (1)
